UDP-N-acetyl-alpha-D-glucosamine biosynthesis in Thraustotheca clavata

Class: Nucleotide-sugar biosynthesis. Proteins placed by automatic annotation (unreviewed entries).

Sub-pathway: N-acetyl-alpha-D-glucosamine 1-phosphate from alpha-D-glucosamine 6-phosphate (route I)
Step 2 of 2: phosphoacetylglucosamine mutase (EC 5.4.2.3). Genes: THRCLA_07031 (A0A1V9ZH13)
  N-acetyl-alpha-D-glucosamine 1-phosphate = N-acetyl-D-glucosamine 6-phosphate [RHEA:23804]

Not placed at a step:
Other members. Genes: THRCLA_02109 (A0A1W0A6I3)
